RNA processing > RNA surveillance > exosome complex > EXO9 core complex > component RRP4
Triticum turgidum, MapMan bin assignment (PLAZA 5.0)

Identifier: 16.4.1.1.7
Parent bin: RNA processing > RNA surveillance > exosome complex > EXO9 core complex

Genes assigned to this bin (4):
TRITD7Bv1G038540, TRITD7Av1G061140, TRITD6Av1G046360, TRITD6Bv1G059080
